A KEGG organism pathway
Organism: Wielerella bovis (Prokaryotes > Bacteria > Betaproteobacteria > Wielerella)
Derived from the reference map by orthology, which does not show that the pathway is active here.

Reactions:
  Nitrite => Nitric oxide. Nitric oxide + H2O + Ferricytochrome c <=> Nitrite + Ferrocytochrome c + H+ (R00783, EC 1.7.2.1). Catalysed by nitrite reductase (NO-forming): nirK (MIS45_09630).
  Nitrite => Nitric oxide. Nitric oxide + H2O + Oxidized azurin <=> Nitrite + Reduced azurin + H+ (R00785, EC 1.7.2.1). Catalysed by nitrite reductase (NO-forming): nirK.
  Nitric oxide => Nitrous oxide. 2 Nitric oxide + 2 Ferrocytochrome c + 2 H+ <=> Nitrous oxide + 2 Ferricytochrome c + H2O (R00294, EC 1.7.2.5). Catalysed by nitric oxide reductase subunit B: MIS45_09635.
  Carbamoyl phosphate => Carbamate. ATP + Carbamate <=> ADP + Carbamoyl phosphate (R01395, EC 2.7.2.2). Catalysed by carbamate kinase: arcC (MIS45_01635).
  Ammonia => L-Glutamine. ATP + L-Glutamate + Ammonia <=> ADP + Orthophosphate + L-Glutamine (R00253, EC 6.3.1.2). Catalysed by glutamine synthetase: glnA (MIS45_04740).
  L-Glutamate <=> Ammonia. L-Glutamate + NADP+ + H2O <=> 2-Oxoglutarate + Ammonia + NADPH + H+ (R00248, EC 1.4.1.4). Catalysed by glutamate dehydrogenase (NADP+): gdhA (MIS45_05465).
  CO2 => HCO3-. HCO3- + H+ <=> CO2 + H2O (R10092, EC 4.2.1.1). Catalysed by carbonic anhydrase: MIS45_10610.
  2-Nitropropane => Nitrite. Ethylnitronate + Oxygen + Reduced FMN <=> Acetaldehyde + Nitrite + FMN + H2O (R00025, EC 1.13.12.16). Catalysed by nitronate monooxygenase: MIS45_05125.

The pathway described above: Nitrogen metabolism - Wielerella bovis
KEGG pathway wbo00910
Class: Metabolism > Energy metabolism
